GMP biosynthesis in Arenicella xantha

Class: Purine metabolism. Proteins placed by automatic annotation (unreviewed entries).

Sub-pathway: GMP from XMP (L-Gln route)
Step 1 of 1: GMP synthase (glutamine-hydrolyzing) (EC 6.3.5.2). Genes: guaA (DFR28_104171, A0A395JHU6)
  XMP + L-glutamine + ATP + H2O = GMP + L-glutamate + AMP + diphosphate + 2 H(+) [RHEA:11680]
